L-tryptophan degradation via kynurenine pathway in Nocardioides immobilis

Class: Amino-acid degradation. Proteins placed by automatic annotation (unreviewed entries).

Sub-pathway: L-kynurenine from L-tryptophan
Step 1 of 2: tryptophan 2,3-dioxygenase (EC 1.13.11.11). Genes: kynA (D0Z08_21270, A0A417XWV8)
  L-tryptophan + O2 = N-formyl-L-kynurenine [RHEA:24536]
